LPS O-antigen biosynthesis in Escherichia coli 55989

Class: Bacterial outer membrane biogenesis. Proteins placed by automatic annotation (unreviewed entries).

Member: UDP-N-acetylglucosamine--undecaprenyl-phosphate N-acetylglucosaminephosphotransferase (EC 2.7.8.33). Genes: rfe (EC55989_4256, B7L8C6)
  di-trans,octa-cis-undecaprenyl phosphate + UDP-N-acetyl-alpha-D-glucosamine = N-acetyl-alpha-D-glucosaminyl-di-trans,octa-cis-undecaprenyl diphosphate + UMP [RHEA:28090]
